# Cagra.12398s0002 targets

Organism: Capsella grandiflora
Source: PlantRegMap
Method: promoter motif matches that lie in conserved elements or pass the FunTFBS conservation filter

Targets with a functional binding site (FunTFBS) (20):
Cagra.1268s0005 Cagra.4395s0184 Cagra.1884s0015 Cagra.0133s0128 Cagra.0824s0052 Cagra.15822s0010 Cagra.4205s0010 Cagra.10445s0012 Cagra.0086s0008 Cagra.4227s0002 Cagra.2171s0011 Cagra.0594s0008 Cagra.3782s0018 Cagra.2171s0012 Cagra.2238s0039 Cagra.1637s0004 Cagra.15822s0009 Cagra.1595s0036 Cagra.1595s0037 Cagra.6845s0027

Targets with a motif in a conserved element (103):
Cagra.0003s0027, Cagra.0003s0028, Cagra.0050s0021, Cagra.0084s0004, Cagra.0084s0005, Cagra.0086s0007, Cagra.0086s0050, Cagra.0090s0011, Cagra.0114s0056, Cagra.0133s0049, Cagra.0133s0100, Cagra.0133s0104, Cagra.0133s0105, Cagra.0202s0036, Cagra.0202s0037, Cagra.0205s0007, Cagra.0216s0015, Cagra.0248s0065, Cagra.0259s0007, Cagra.0430s0015, Cagra.0483s0071, Cagra.0493s0006, Cagra.0495s0065, Cagra.0531s0011, Cagra.0534s0005,
Cagra.0534s0030, Cagra.0542s0037, Cagra.0551s0046, Cagra.0551s0067, Cagra.0551s0068, Cagra.0567s0013, Cagra.0567s0030, Cagra.0568s0041, Cagra.0594s0006, Cagra.0605s0072, Cagra.0613s0009, Cagra.0635s0003, Cagra.0698s0028, Cagra.0716s0001, Cagra.0787s0009, Cagra.0824s0015, Cagra.0824s0061, Cagra.0834s0040, Cagra.0891s0008, Cagra.0891s0009, Cagra.0897s0030, Cagra.0925s0048, Cagra.0943s0010, Cagra.0951s0001, Cagra.11531s0003,
Cagra.1189s0052, Cagra.1202s0009, Cagra.1226s0066, Cagra.1226s0092, Cagra.1262s0018, Cagra.1262s0022, Cagra.12963s0001, Cagra.1317s0068, Cagra.13389s0005, Cagra.1383s0010, Cagra.1393s0009, Cagra.1398s0030, Cagra.1504s0029, Cagra.15322s0002, Cagra.1561s0003, Cagra.1561s0004, Cagra.1642s0024, Cagra.1671s0118, Cagra.1681s0044, Cagra.1725s0065, Cagra.1744s0010, Cagra.1822s0069, Cagra.1954s0019, Cagra.1961s0033, Cagra.1968s0030,
Cagra.20648s0001, Cagra.2175s0007, Cagra.2231s0015, Cagra.2236s0004, Cagra.2248s0017, Cagra.2310s0010, Cagra.2374s0026, Cagra.2515s0022, Cagra.2636s0008, Cagra.2774s0002, Cagra.2969s0001, Cagra.3285s0015, Cagra.3356s0012, Cagra.3395s0003, Cagra.3501s0149, Cagra.3527s0068, Cagra.3628s0006, Cagra.3675s0008, Cagra.4138s0039, Cagra.4170s0002, Cagra.4395s0200, Cagra.5118s0033, Cagra.5120s0016, Cagra.6254s0032, Cagra.7079s0005,
Cagra.8024s0005, Cagra.9514s0006, Cagra.9568s0010
